Glycine biosynthesis in Kribbella solani

Class: Amino-acid biosynthesis. Proteins placed by automatic annotation (unreviewed entries).

Sub-pathway: glycine from L-serine
Step 1 of 1: glycine hydroxymethyltransferase (EC 2.1.2.1). Genes: glyA (HDA44_001913, A0A841DJ87)
  (6R)-5,10-methylene-5,6,7,8-tetrahydrofolate + glycine + H2O = (6S)-5,6,7,8-tetrahydrofolate + L-serine [RHEA:15481]
